# Biosynthesis of unsaturated fatty acids - Sceloporus undulatus (fence lizard)
KEGG pathway sund01040
Organism: Sceloporus undulatus (fence lizard) (Eukaryotes > Animals > Reptiles > Squamata)
The steps and any description are KEGG's general ones. This genome's genes are matched to them by orthology.
Class: Metabolism > Lipid metabolism

beta-Oxidation, peroxisome, VLCFA (module M00861, complete in this genome)
Step 1: (6Z,9Z,12Z,15Z,18Z,21Z)-Tetracosahexaenoyl-CoA => (2E,6Z,9Z,12Z,15Z,18Z,21Z)-Tetracosaheptaenoyl-CoA. (6Z,9Z,12Z,15Z,18Z,21Z)-Tetracosahexaenoyl-CoA + Oxygen <=> (2E,6Z,9Z,12Z,15Z,18Z,21Z)-Tetracosaheptaenoyl-CoA + Hydrogen peroxide (R07934, EC 1.3.3.6). Catalysed by acyl-CoA oxidase: ACOX1 (121921210), ACOX3 (121931028).
Step 2: (2E,6Z,9Z,12Z,15Z,18Z,21Z)-Tetracosaheptaenoyl-CoA => (3R,6Z,9Z,12Z,15Z,18Z,21Z)-3-Hydroxytetracosahexaenoyl-CoA. (3R,6Z,9Z,12Z,15Z,18Z,21Z)-3-Hydroxytetracosahexaenoyl-CoA <=> (2E,6Z,9Z,12Z,15Z,18Z,21Z)-Tetracosaheptaenoyl-CoA + H2O (R07935, EC 4.2.1.119). Catalysed by (3R)-3-hydroxyacyl-CoA dehydrogenase / 3a,7a,12a-trihydroxy-5b-cholest-24-enoyl-CoA hydratase / enoyl-CoA hydratase 2: HSD17B4 (121921111).
Step 3: (3R,6Z,9Z,12Z,15Z,18Z,21Z)-3-Hydroxytetracosahexaenoyl-CoA => (6Z,9Z,12Z,15Z,18Z,21Z)-3-Oxotetracosahexaenoyl-CoA. (3R,6Z,9Z,12Z,15Z,18Z,21Z)-3-Hydroxytetracosahexaenoyl-CoA + NAD+ <=> (6Z,9Z,12Z,15Z,18Z,21Z)-3-Oxotetracosahexaenoyl-CoA + NADH + H+ (R07936, EC 1.1.1.-). Catalysed by (3R)-3-hydroxyacyl-CoA dehydrogenase / 3a,7a,12a-trihydroxy-5b-cholest-24-enoyl-CoA hydratase / enoyl-CoA hydratase 2: HSD17B4.
Step 4: (6Z,9Z,12Z,15Z,18Z,21Z)-3-Oxotetracosahexaenoyl-CoA => (4Z,7Z,10Z,13Z,16Z,19Z)-Docosahexaenoyl-CoA. (4Z,7Z,10Z,13Z,16Z,19Z)-Docosahexaenoyl-CoA + Acetyl-CoA <=> CoA + (6Z,9Z,12Z,15Z,18Z,21Z)-3-Oxotetracosahexaenoyl-CoA (R07937, EC 2.3.1.16, 2.3.1.176). Catalysed by acetyl-CoA acyltransferase 1: ACAA1 (121933061); sterol carrier protein 2: SCP2 (121927882).
Step 5: New starting compound: (6Z,9Z,12Z,15Z,18Z)-Tetracosapentaenoyl-CoA => (2E,6Z,9Z,12Z,15Z,18Z)-Tetracosahexaenoyl-CoA. (6Z,9Z,12Z,15Z,18Z)-Tetracosapentaenoyl-CoA + Oxygen <=> (2E,6Z,9Z,12Z,15Z,18Z)-Tetracosahexaenoyl-CoA + Hydrogen peroxide (R07950, EC 1.3.3.6). Catalysed by acyl-CoA oxidase: ACOX1, ACOX3.
Step 6: (2E,6Z,9Z,12Z,15Z,18Z)-Tetracosahexaenoyl-CoA => (3R,6Z,9Z,12Z,15Z,18Z)-3-Hydroxytetracosapentaenoyl-CoA. (3R,6Z,9Z,12Z,15Z,18Z)-3-Hydroxytetracosapentaenoyl-CoA <=> (2E,6Z,9Z,12Z,15Z,18Z)-Tetracosahexaenoyl-CoA + H2O (R07951, EC 4.2.1.119). Catalysed by (3R)-3-hydroxyacyl-CoA dehydrogenase / 3a,7a,12a-trihydroxy-5b-cholest-24-enoyl-CoA hydratase / enoyl-CoA hydratase 2: HSD17B4.
Step 7: (3R,6Z,9Z,12Z,15Z,18Z)-3-Hydroxytetracosapentaenoyl-CoA => (6Z,9Z,12Z,15Z,18Z)-3-Oxotetracosapentaenoyl-CoA. (3R,6Z,9Z,12Z,15Z,18Z)-3-Hydroxytetracosapentaenoyl-CoA + NAD+ <=> (6Z,9Z,12Z,15Z,18Z)-3-Oxotetracosapentaenoyl-CoA + NADH + H+ (R07952, EC 1.1.1.-). Catalysed by (3R)-3-hydroxyacyl-CoA dehydrogenase / 3a,7a,12a-trihydroxy-5b-cholest-24-enoyl-CoA hydratase / enoyl-CoA hydratase 2: HSD17B4.
Step 8: (6Z,9Z,12Z,15Z,18Z)-3-Oxotetracosapentaenoyl-CoA => (4Z,7Z,10Z,13Z,16Z)-Docosapentaenoyl-CoA. (4Z,7Z,10Z,13Z,16Z)-Docosapentaenoyl-CoA + Acetyl-CoA <=> CoA + (6Z,9Z,12Z,15Z,18Z)-3-Oxotetracosapentaenoyl-CoA (R07953, EC 2.3.1.16, 2.3.1.176). Catalysed by acetyl-CoA acyltransferase 1: ACAA1; sterol carrier protein 2: SCP2.

Further reactions
* Palmitoyl-CoA => Hexadecanoic acid. Palmitoyl-CoA + H2O <=> CoA + Hexadecanoic acid (R01274, EC 3.1.2.2). Catalysed by acyl-coenzyme A thioesterase 7: ACOT7 (121937104).
* Palmitoyl-CoA => 3-Oxostearoyl-CoA + CO2 + CoA. Malonyl-CoA + Palmitoyl-CoA <=> 3-Oxostearoyl-CoA + CoA + CO2 (R07758, EC 2.3.1.199). Catalysed by elongation of very long chain fatty acids protein 6: ELOVL6 (121931954).
* 3-Oxostearoyl-CoA + NADPH + H+ => NADP+ + 3-Hydroxyoctadecanoyl-CoA. 3-Oxostearoyl-CoA + NADPH + H+ <=> 3-Hydroxyoctadecanoyl-CoA + NADP+ (R07759, EC 1.1.1.330). Catalysed by 17beta-estradiol 17-dehydrogenase / very-long-chain 3-oxoacyl-CoA reductase: 121915202, HSD17B12 (121927711).
* 3-Hydroxyoctadecanoyl-CoA => (2E)-Octadecenoyl-CoA. 3-Hydroxyoctadecanoyl-CoA <=> (2E)-Octadecenoyl-CoA + H2O (R07760, EC 4.2.1.134). Catalysed by very-long-chain (3R)-3-hydroxyacyl-CoA dehydratase: HACD4 (121923150), HACD2 (121931162), HACD3 (121933191), HACD1 (121934969).
* NADPH + H+ + (2E)-Octadecenoyl-CoA => Stearoyl-CoA. (2E)-Octadecenoyl-CoA + NADPH + H+ <=> Stearoyl-CoA + NADP+ (R07761, EC 1.3.1.93). Catalysed by very-long-chain enoyl-CoA reductase: TECR (121921198), 121928617.
* Stearoyl-CoA => Oleoyl-CoA. Stearoyl-CoA + 2 Ferrocytochrome b5 + Oxygen + 2 H+ <=> Oleoyl-CoA + 2 Ferricytochrome b5 + 2 H2O (R02222, EC 1.14.19.1). Catalysed by stearoyl-CoA desaturase (Delta-9 desaturase): SCD (121926636), SCD5 (121931874).
* Oleoyl-CoA => (9Z)-Octadecenoic acid. Oleoyl-CoA + H2O <=> CoA + (9Z)-Octadecenoic acid (R08176, EC 3.1.2.2). Catalysed by acyl-coenzyme A thioesterase 7: ACOT7.
* Linoleoyl-CoA => gamma-Linolenoyl-CoA. Linoleoyl-CoA + 2 Ferrocytochrome b5 + Oxygen + 2 H+ <=> gamma-Linolenoyl-CoA + 2 Ferricytochrome b5 + 2 H2O (R03814, EC 1.14.19.3). Catalysed by acyl-CoA 6-desaturase (Delta-6 desaturase): 121930482.
* gamma-Linolenoyl-CoA => (6Z,9Z,12Z)-Octadecatrienoic acid. gamma-Linolenoyl-CoA + H2O <=> CoA + (6Z,9Z,12Z)-Octadecatrienoic acid (R08181, EC 3.1.2.2). Catalysed by acyl-coenzyme A thioesterase 7: ACOT7.
* Linoleoyl-CoA => Linoleate. Linoleoyl-CoA + H2O <=> CoA + Linoleate (R08177, EC 3.1.2.2). Catalysed by acyl-coenzyme A thioesterase 7: ACOT7.
* (9Z,12Z,15Z)-Octadecatrienoyl-CoA => (6Z,9Z,12Z,15Z)-Octadecatetraenoyl-CoA. (9Z,12Z,15Z)-Octadecatrienoyl-CoA + 2 Ferrocytochrome b5 + Oxygen + 2 H+ <=> (6Z,9Z,12Z,15Z)-Octadecatetraenoyl-CoA + 2 Ferricytochrome b5 + 2 H2O (R07933, EC 1.14.19.3). Catalysed by acyl-CoA 6-desaturase (Delta-6 desaturase): 121930482.
* (9Z,12Z,15Z)-Octadecatrienoyl-CoA => (9Z,12Z,15Z)-Octadecatrienoic acid. (9Z,12Z,15Z)-Octadecatrienoyl-CoA + H2O <=> CoA + (9Z,12Z,15Z)-Octadecatrienoic acid (R08178, EC 3.1.2.2). Catalysed by acyl-coenzyme A thioesterase 7: ACOT7.
* Oleoyl-CoA => (6Z,9Z)-Octadecadienoyl-CoA. Oleoyl-CoA + 2 Ferrocytochrome b5 + Oxygen + 2 H+ <=> (6Z,9Z)-Octadecadienoyl-CoA + 2 Ferricytochrome b5 + 2 H2O (R12167, EC 1.14.19.3). Catalysed by acyl-CoA 6-desaturase (Delta-6 desaturase): 121930482.
* Stearoyl-CoA => Octadecanoic acid. Stearoyl-CoA + H2O <=> CoA + Octadecanoic acid (R08174, EC 3.1.2.2). Catalysed by acyl-coenzyme A thioesterase 7: ACOT7.
* (9Z,12Z,15Z,18Z,21Z)-Tetracosapentaenoyl-CoA => (6Z,9Z,12Z,15Z,18Z,21Z)-Tetracosahexaenoyl-CoA. (9Z,12Z,15Z,18Z,21Z)-Tetracosapentaenoyl-CoA + 2 Ferrocytochrome b5 + Oxygen + 2 H+ <=> (6Z,9Z,12Z,15Z,18Z,21Z)-Tetracosahexaenoyl-CoA + 2 Ferricytochrome b5 + 2 H2O (R11110, EC 1.14.19.3). Catalysed by acyl-CoA 6-desaturase (Delta-6 desaturase): 121930482.
* (9Z,12Z,15Z,18Z)-Tetracosatetraenoyl-CoA => (6Z,9Z,12Z,15Z,18Z)-Tetracosapentaenoyl-CoA. (9Z,12Z,15Z,18Z)-Tetracosatetraenoyl-CoA + 2 Ferrocytochrome b5 + Oxygen + 2 H+ <=> (6Z,9Z,12Z,15Z,18Z)-Tetracosapentaenoyl-CoA + 2 Ferricytochrome b5 + 2 H2O (R11111, EC 1.14.19.3). Catalysed by acyl-CoA 6-desaturase (Delta-6 desaturase): 121930482.
* Icosenoyl-CoA => (8Z,11Z)-Icosadienoyl-CoA. Icosenoyl-CoA + 2 Ferrocytochrome b5 + Oxygen + 2 H+ <=> (8Z,11Z)-Icosadienoyl-CoA + 2 Ferricytochrome b5 + 2 H2O (R12168, EC 1.14.19.3). Catalysed by acyl-CoA 6-desaturase (Delta-6 desaturase): 121930482.
* (11Z,14Z,17Z)-Icosatrienoyl-CoA => (8Z,11Z,14Z,17Z)-Icosatetraenoyl-CoA. (11Z,14Z,17Z)-Icosatrienoyl-CoA + 2 Ferrocytochrome b5 + Oxygen + 2 H+ <=> (8Z,11Z,14Z,17Z)-Icosatetraenoyl-CoA + 2 Ferricytochrome b5 + 2 H2O (R12170, EC 1.14.19.3). Catalysed by acyl-CoA 6-desaturase (Delta-6 desaturase): 121930482.
* (11Z,14Z)-Icosadienoyl-CoA => 8,11,14-Eicosatrienoyl-CoA. (11Z,14Z)-Icosadienoyl-CoA + 2 Ferrocytochrome b5 + Oxygen + 2 H+ <=> 8,11,14-Eicosatrienoyl-CoA + 2 Ferricytochrome b5 + 2 H2O (R12171, EC 1.14.19.3). Catalysed by acyl-CoA 6-desaturase (Delta-6 desaturase): 121930482.
* Palmitoyl-CoA => Sapienoyl-CoA. Palmitoyl-CoA + 2 Ferrocytochrome b5 + Oxygen + 2 H+ <=> Sapienoyl-CoA + 2 Ferricytochrome b5 + 2 H2O (R12172, EC 1.14.19.3). Catalysed by acyl-CoA 6-desaturase (Delta-6 desaturase): 121930482.
* Palmitoyl-CoA => Palmitoleoyl-CoA. Palmitoyl-CoA + 2 Ferrocytochrome b5 + Oxygen + 2 H+ <=> Palmitoleoyl-CoA + 2 Ferricytochrome b5 + 2 H2O (R12173, EC 1.14.19.1). Catalysed by stearoyl-CoA desaturase (Delta-9 desaturase): SCD, SCD5.

Other genes on the map
* 121930998: acyl-coenzyme A amino acid N-acyltransferase 1-like isoform X1 [K00659; EC 2.3.1.65, 3.1.2.27, 3.1.2.2]
* ELOVL2 (121928533): elongation of very long chain fatty acids protein 2 [K10205; EC 2.3.1.199]
* ELOVL5 (121935680): elongation of very long chain fatty acids protein 5 [K10244; EC 2.3.1.199]
* ELOVL1 (121928445): elongation of very long chain fatty acids protein 1 [K10247; EC 2.3.1.199]
* 121917500: elongation of very long chain fatty acids protein 4-like [K10249; EC 2.3.1.199]
* ELOVL7 (121922599): elongation of very long chain fatty acids protein 7 [K10250; EC 2.3.1.199]

Modules complete in this genome
* Fatty acid elongation in endoplasmic reticulum (M00415)
* beta-Oxidation, peroxisome, VLCFA (M00861)
